Organism: Halalkalibacter krulwichiae. Proteins placed by automatic annotation (unreviewed entries).

Member: glycine hydroxymethyltransferase (EC 2.1.2.1). Genes: glyA (BkAM31D_24435, A0A1X9MN70)
  (6R)-5,10-methylene-5,6,7,8-tetrahydrofolate + glycine + H2O = (6S)-5,6,7,8-tetrahydrofolate + L-serine [RHEA:15481]
Member: methenyltetrahydrofolate cyclohydrolase (EC 3.5.4.9); methylenetetrahydrofolate dehydrogenase (NADP(+)) (EC 1.5.1.5). Genes: folD (BkAM31D_16885, A0A1X9MFH8)
  (6R)-5,10-methenyltetrahydrofolate + H2O = (6R)-10-formyltetrahydrofolate + H(+) [RHEA:23700]
  (6R)-5,10-methylene-5,6,7,8-tetrahydrofolate + NADP(+) = (6R)-5,10-methenyltetrahydrofolate + NADPH [RHEA:22812]
Other members. Genes: yitJ (BkAM31D_10855, A0A1X9MDT3)

Pathway: tetrahydrofolate interconversion (one-carbon metabolism) in Halalkalibacter krulwichiae.
